One subsystem of KBase model GCF_000069925.1, a genome-scale metabolic model of Candidatus Phytoplasma australiense: 9 reactions and 1 gene.
The model file names no subsystems; reactions are grouped by the subsystem or pathway that their identifiers have in BiGG, VMH, KEGG or MetaCyc, so a group may be only a fragment of its pathway.

1. D-ribulose 5-phosphate formate-lyase (L-3,4-dihydroxybutan-2-one 4-phosphate-forming), EC 4.1.99.12
   D-Ribulose5-phosphate => Formate + H+ + 3-4-dihydroxy-2-butanone4-phosphate  (cytosol)
   KEGG R07281

2. 5-amino-6-(D-ribitylamino)uracil butanedionetransferase, EC 2.5.1.78
   4--1-D-Ribitylamino-5-aminouracil + 3-4-dihydroxy-2-butanone4-phosphate => 2 H2O + Phosphate + H+ + 6-7-Dimethyl-8--1-D-ribityllumazine  (cytosol)
   KEGG R04457

3. 6,7-Dimethyl-8-(1-D-ribityl)lumazine:6,7-dimethyl-8-(1-D-ribityl)lumazine 2,3-butanediyltransferase, EC 2.5.1.9
   H+ + 2 6-7-Dimethyl-8--1-D-ribityllumazine => Riboflavin + 4--1-D-Ribitylamino-5-aminouracil  (cytosol)
   KEGG R00066

4. ATP:riboflavin 5'-phosphotransferase, EC 2.7.1.26
   ATP + Riboflavin <=> ADP + FMN + H+  (cytosol)
   Genes: PAA_RS02070
   KEGG R00549

5. ATP:FMN adenylyltransferase, EC 2.7.7.2
   ATP + FMN => PPi + FAD  (cytosol)
   Genes: PAA_RS02070
   KEGG R00161

6. GTP 7,8-8,9-dihydrolase (diphosphate-forming), EC 3.5.4.25
   3 H2O + GTP => PPi + Formate + 3 H+ + 2,5-Diamino-6-(5'-phosphoribosylamino)-4-pyrimidineone  (cytosol)
   KEGG R00425

7. 2,5-Diamino-6-hydroxy-4-(5-phosphoribosylamino)-pyrimidine 2-aminohydrolase, EC 3.5.4.26
   H2O + H+ + 2,5-Diamino-6-(5'-phosphoribosylamino)-4-pyrimidineone => NH3 + 5-Amino-6--5-phosphoribosylaminouracil  (cytosol)
   KEGG R03459

8. 5-amino-6-(5-phosphoribitylamino)uracil:NADP+ 1'-oxidoreductase, EC 1.1.1.193
   NADPH + H+ + 5-Amino-6--5-phosphoribosylaminouracil => NADP + 5-Amino-6--5-phosphoribitylaminouracil  (cytosol)
   KEGG R03458

9. pyrimidine phosphatase, EC 3.1.3.-, 3.1.3.104
   H2O + 5-Amino-6--5-phosphoribitylaminouracil => Phosphate + 4--1-D-Ribitylamino-5-aminouracil  (cytosol)
   KEGG R07280

Subsystem: Riboflavin metabolism